Organism: Manihot esculenta
Source: MapMan bin assignment (MapMan store resource 540)

Genes assigned to this bin (1):
- LOC110626522

MapMan bin: Coenzyme metabolism > FMN/FAD biosynthesis > monofunctional GTP cyclohydrolase II (RibA)
Identifier: 7.10.2
Parent bin: Coenzyme metabolism > FMN/FAD biosynthesis
